AGORA2 Blautia producta ERR171261: genome-scale metabolic model of Blautia producta ERR171261 (version 2.01)
AGORA2 reconstructs the metabolism of human-associated microbes: drafts from KBase/ModelSEED refined with the DEMETER pipeline (Heinken et al. 2023, PMID 36658342).

The model has 1215 reactions, 1079 metabolites and 1062 genes. Metabolites by compartment: cytosol 953, extracellular space 126.

Subsystems (reactions, genes):
- Glycerophospholipid metabolism: 156, 29
- Transport, extracellular: 143, 176
- Exchange/demand reaction: 137, 120
- Fatty acid synthesis: 98, 17
- Cell wall biosynthesis: 49, 33
- Nucleotide interconversion: 49, 58
- Glycolysis/gluconeogenesis: 32, 47
- Valine, leucine, and isoleucine metabolism: 25, 18
- Starch and sucrose metabolism: 23, 30
- Pyrimidine synthesis: 23, 21
- Pentose phosphate pathway: 22, 57
- Vitamin B12 metabolism: 21, 12
- Pyruvate metabolism: 20, 37
- Folate metabolism: 20, 16
- Peptide metabolism: 18, 5
- Arginine and proline metabolism: 16, 28
- NAD metabolism: 16, 14
- Aminosugar metabolism: 15, 19
- Ubiquinone and other terpenoid-quinone biosynthesis: 15, 2
- Methionine and cysteine metabolism: 14, 21
- Histidine metabolism: 14, 26
- Terpenoid backbone biosynthesis: 14, 9
- Reactions with no subsystem: 13, 16
- Pyrimidine catabolism: 13, 10
- Purine catabolism: 12, 26
- Pentose and glucuronate interconversions: 12, 13
- Glycine, serine, alanine, and threonine metabolism: 12, 24
- Citric acid cycle: 12, 30
- Fructose and mannose metabolism: 12, 21
- Purine synthesis: 11, 11
- Phenylalanine metabolism: 10, 13
- Glyoxylate and dicarboxylate metabolism: 10, 14
- Tryptophan metabolism: 9, 7
- Alanine and aspartate metabolism: 9, 12
- Butanoate metabolism: 8, 7
- Fatty acid oxidation: 8, 4
- Urea cycle: 8, 10
- Thiamine metabolism: 8, 11
- Lysine metabolism: 7, 9
- Inositol phosphate metabolism: 7, 18
- CoA synthesis: 7, 5
- Plant polysaccharide degradation: 6, 17
- Wood-Ljungdahl Pathway: 6, 0
- Galactose metabolism: 6, 24
- Glutamate metabolism: 6, 19
- Vitamin B6 metabolism: 5, 6
- Nucleotide salvage pathway: 4, 3
- Heme synthesis: 4, 5
- Cholesterol metabolism: 4, 3
- Vitamin B2 metabolism: 4, 8
- Unassigned: 4, 4
- Propanoate metabolism: 3, 7
- Beta-alanine metabolism: 3, 1
- Lipopolysaccharide biosynthesis: 3, 3
- Tyrosine metabolism: 3, 6
- ROS detoxification: 3, 4
- Glutathione metabolism: 2, 5
- Biotin metabolism: 2, 5
- Nucleotide sugar metabolism: 2, 2
- tRNA Charging: 2, 2
- Biosynthesis of siderophore group nonribosomal peptides: 2, 2
- Aminobenzoate degradation: 1, 1
- Phosphonate and phosphinate metabolism: 1, 1
- Ascorbate and aldarate metabolism: 1, 1
- Benzoate degradation: 1, 2
- Methane metabolism: 1, 3
- Tetrahydrobiopterin metabolism: 1, 1
- Squalene and cholesterol synthesis: 1, 1
- Naphthalene degradation: 1, 1
- Aminophosphonate metabolism: 1, 1
- Oxidative phosphorylation: 1, 1
- Selenoamino acid metabolism: 1, 1
- Others: 1, 1
- Sulfur metabolism: 1, 4